One subsystem of AGORA2 Corynebacteriumruchotii NCTC10254, a genome-scale metabolic model of Corynebacteriumruchotii NCTC10254, version 2.01: 17 reactions and 8 genes.
Reactions are grouped by the subsystem they have in other AGORA2 strains.

reaction | equation | compartment | EC | gene rule | PMID
aconitase (half-reaction A, Citrate hydro-lyase) | Citrate <=> cis-Aconitate + H2O | cytoplasm | 4.2.1.3 | DR045_RS06375 and DR045_RS06375 | -
aconitase (half-reaction B, Isocitrate hydro-lyase) | cis-Aconitate + H2O <=> Isocitrate | cytoplasm | 4.2.1.3 | DR045_RS06375 and DR045_RS06375 | -
Oxaloacetate synthase, reversible | Citrate + CoA + H+ <=> Acetyl-CoA + H2O + Oxaloacetate | cytoplasm | 2.3.3.1, 2.3.3.3, 4.1.3.7 | DR045_RS10535 | -
Malate Dehydrogenase | L-malate + NAD+ <=> H+ + NADH + Oxaloacetate | cytoplasm | 1.1.1.299, 1.1.1.37 | DR045_RS12240 | -
succinate dehyrdogenase | FADH2 + Ubiquinone-8 <=> FAD + Ubiquinol-8 | cytoplasm | 1.3.99.1 | DR045_RS02940 and DR045_RS02945 | -
succinyl-CoA:enzyme N6-(dihydrolipoyl)lysine S-succinyltransferase, irreversible | dihydrolipoamide + Succinyl-CoA => S-Succinyldihydrolipoamide + CoA | cytoplasm | - | DR045_RS11620 | -
3-Carboxy-1-hydroxypropyl-ThPP:lipoamide | 3-Carboxy-1-hydroxypropyl-ThPP + lipoamide <=> S-Succinyldihydrolipoamide + Thiamine diphosphate | cytoplasm | 1.2.4.2 | DR045_RS11620 | -
2-oxoglutarate dehydrogenase | 2-Oxoglutarate + H+ + Thiamine diphosphate => 3-Carboxy-1-hydroxypropyl-ThPP + CO2 | cytoplasm | 1.2.4.2 | DR045_RS11620 | -
fumarate reductase | Fumarate + Menaquinol 8 => Menaquinone 8 + Succinate | cytoplasm | 1.3.99.1 | DR045_RS02945 or (DR045_RS02940 and DR045_RS02945) | -
Malate dehydrogenase (menaquinone 8 as acceptor) | L-malate + Menaquinone 8 => Menaquinol 8 + Oxaloacetate | cytoplasm | 1.1.5.4 | DR045_RS09475 | -
succinate dehydrogenase | FAD + Succinate <=> FADH2 + Fumarate | cytoplasm | 1.3.5.2 | unknown gene and DR045_RS02945 and DR045_RS02940 | -
fumarate reductase | 2-Demethylmenaquinol 8 + Fumarate => 2-Demethylmenaquinone 8 + Succinate | cytoplasm | 1.3.99.1 | DR045_RS02945 or (DR045_RS02940 and DR045_RS02945) | -
succinate dehydrogenase (irreversible) | Ubiquinone-8 + Succinate => Fumarate + Ubiquinol-8 | cytoplasm | 1.3.5.2 | DR045_RS02945 or (DR045_RS02940 and DR045_RS02945) | -
fumarate reductase | Fumarate + Ubiquinol-8 => Ubiquinone-8 + Succinate | cytoplasm | 1.3.99.1 | - | -
Fumarase | Fumarate + H2O <=> L-malate | cytoplasm | 4.2.1.2 | DR045_RS11245 | -
(S)-Malate:FAD oxidoreductase, irreversible | FAD + L-malate => FADH2 + Oxaloacetate | cytoplasm | - | DR045_RS09475 | -
Malate dehydrogenase (ubiquinone 8 as acceptor) | L-malate + Ubiquinone-8 => Oxaloacetate + Ubiquinol-8 | cytoplasm | 1.1.5.4 | DR045_RS09475 | -

Genes: DR045_RS11620, DR045_RS06375, DR045_RS02945, DR045_RS02940, DR045_RS11245, DR045_RS09475, DR045_RS12240, DR045_RS10535

Subsystem: Citric acid cycle